# Caprolactam degradation - Alcaligenes faecalis ZD02
KEGG pathway afa00930
Organism: Alcaligenes faecalis ZD02 (Prokaryotes > Bacteria > Betaproteobacteria > Alcaligenes)
The steps and any description are KEGG's general ones. This genome's genes are matched to them by orthology.
Class: Metabolism > Xenobiotics biodegradation and metabolism

Reactions:
Adipyl-CoA => 5-Carboxy-2-pentenoyl-CoA. Adipyl-CoA + FAD <=> 5-Carboxy-2-pentenoyl-CoA + FADH2 (R06943, EC 1.3.99.-). Catalysed by acyl-CoA dehydrogenase: UZ73_10620.
5-Carboxy-2-pentenoyl-CoA => (3S)-3-Hydroxyadipyl-CoA. 5-Carboxy-2-pentenoyl-CoA + H2O <=> (3S)-3-Hydroxyadipyl-CoA (R06942, EC 4.2.1.17). Catalysed by enoyl-CoA hydratase: UZ73_12825; 3-hydroxyacyl-CoA dehydrogenase / enoyl-CoA hydratase / 3-hydroxybutyryl-CoA epimerase: UZ73_11105.
(3S)-3-Hydroxyadipyl-CoA => 3-Oxoadipyl-CoA. (3S)-3-Hydroxyadipyl-CoA + NAD+ <=> 3-Oxoadipyl-CoA + NADH + H+ (R06941, EC 1.1.1.35). Catalysed by 3-hydroxyacyl-CoA dehydrogenase / enoyl-CoA hydratase / 3-hydroxybutyryl-CoA epimerase: UZ73_11105.
